Organism: Carica papaya
Source: MapMan bin assignment (PLAZA 5.0)

Genes assigned to this bin (1):
- Cpa.g.sc13.271

MapMan bin: Lipid metabolism > sphingolipid biosynthesis > ceramide kinase
Identifier: 5.4.13
Parent bin: Lipid metabolism > sphingolipid biosynthesis
